Pathway: Ribosome - Phytobacter ursingii
KEGG pathway kin03010
Organism: Phytobacter ursingii (Prokaryotes > Bacteria > Enterobacteria > Phytobacter)
Projected from a reference pathway through KEGG orthologs, so not all of it need apply to this organism.
Class: Genetic Information Processing > Translation

[Genes]
  rpsA (AB182_16540): 30S ribosomal protein S1 [K02945]
  AB182_20920: 30S ribosomal protein S2 [K02967]
  AB182_27775: 30S ribosomal protein S3 [K02982]
  AB182_27865: 30S ribosomal protein S4 [K02986]
  AB182_27830: 30S ribosomal protein S5 [K02988]
  rpsF (AB182_22720): 30S ribosomal protein S6 [K02990]
  AB182_27710: 30S ribosomal protein S7 [K02992]
  AB182_27815: 30S ribosomal protein S8 [K02994]
  AB182_28185: 30S ribosomal protein S9 [K02996]
  rpsJ (AB182_27740): 30S ribosomal protein S10 [K02946]
  AB182_27860: 30S ribosomal protein S11 [K02948]
  AB182_27705: 30S ribosomal protein S12 [K02950]
  AB182_27855: 30S ribosomal protein S13 [K02952]
  rpsN (AB182_27810): 30S ribosomal protein S14 [K02954]
  AB182_28495: 30S ribosomal protein S15 [K02956]
  AB182_05255: 30S ribosomal protein S16 [K02959]
  AB182_27790: 30S ribosomal protein S17 [K02961]
  rpsR (AB182_22710): 30S ribosomal protein S18 [K02963]
  AB182_27765: 30S ribosomal protein S19 [K02965]
  rpsT (AB182_21620): 30S ribosomal protein S20 [K02968]
  rpsU (AB182_29105): 30S ribosomal protein S21 [K02970]
  AB182_23840: 50S ribosomal protein L1 [K02863]
  AB182_27760: 50S ribosomal protein L2 [K02886]
  AB182_27745: 50S ribosomal protein L3 [K02906]
  rplD (AB182_27750): 50S ribosomal protein L4 [K02926]
  AB182_27805: 50S ribosomal protein L5 [K02931]
  AB182_27820: 50S ribosomal protein L6 [K02933]
  rplL (AB182_23830): 50S ribosomal protein L7/L12 [K02935]
  rplI (AB182_22705): 50S ribosomal protein L9 [K02939]
  rplJ (AB182_23835): 50S ribosomal protein L10 [K02864]
  AB182_23845: 50S ribosomal protein L11 [K02867]
  AB182_28180: 50S ribosomal protein L13 [K02871]
  AB182_27795: 50S ribosomal protein L14 [K02874]
  AB182_27840: 50S ribosomal protein L15 [K02876]
  AB182_27780: 50S ribosomal protein L16 [K02878]
  rplQ (AB182_27875): 50S ribosomal protein L17 [K02879]
  AB182_27825: 50S ribosomal protein L18 [K02881]
  AB182_05270: 50S ribosomal protein L19 [K02884]
  rplT (AB182_10265): 50S ribosomal protein L20 [K02887]
  rplU (AB182_28395): 50S ribosomal protein L21 [K02888]
  AB182_27770: 50S ribosomal protein L22 [K02890]
  rplW (AB182_27755): 50S ribosomal protein L23 [K02892]
  rplX (AB182_27800): 50S ribosomal protein L24 [K02895]
  AB182_07230: 50S ribosomal protein L25 [K02897]
  rpmA (AB182_28400): 50S ribosomal protein L27 [K02899]
  rpmB (AB182_26040): 50S ribosomal protein L28 [K02902]
  AB182_27785: 50S ribosomal protein L29 [K02904]
  rpmD (AB182_27835): 50S ribosomal protein L30 [K02907]
  AB182_19595: 50S ribosomal protein L31 [K02909]
  rpmE (AB182_24540): 50S ribosomal protein L31 [K02909]
  rpmF (AB182_09540): 50S ribosomal protein L32 [K02911]
  rpmG (AB182_26045): 50S ribosomal protein L33 [K02913]
  AB182_10260: 50S ribosomal protein L35 [K02916]
  AB182_27850: 50S ribosomal protein L36 [K02919]
  AB182_27955: 16S ribosomal RNA [K01977]
  AB182_23920: 16S ribosomal RNA [K01977]
  AB182_24395: 16S ribosomal RNA [K01977]
  AB182_25060: 16S ribosomal RNA [K01977]
  AB182_23700: 16S ribosomal RNA [K01977]
  AB182_20760: 16S ribosomal RNA [K01977]
  AB182_05505: 16S ribosomal RNA [K01977]
  AB182_23905: 23S ribosomal RNA [K01980]
  AB182_24380: 23S ribosomal RNA [K01980]
  AB182_25050: 23S ribosomal RNA [K01980]
  AB182_23690: 23S ribosomal RNA [K01980]
  AB182_20745: 23S ribosomal RNA [K01980]
  AB182_27965: 23S ribosomal RNA [K01980]
  AB182_05515: 23S ribosomal RNA [K01980]
  AB182_05520: 5S ribosomal RNA [K01985]
  AB182_23685: 5S ribosomal RNA [K01985]
  AB182_20740: 5S ribosomal RNA [K01985]
  AB182_23900: 5S ribosomal RNA [K01985]
  AB182_24375: 5S ribosomal RNA [K01985]
  AB182_27970: 5S ribosomal RNA [K01985]
  AB182_25045: 5S ribosomal RNA [K01985]
  AB182_27980: 5S ribosomal RNA [K01985]
